A KEGG organism pathway
Organism: Parafrankia sp. EAN1pec (Prokaryotes > Bacteria > Actinomycetota > Parafrankia)
Projected from a reference pathway through KEGG orthologs, so not all of it need apply to this organism.

Reaction sequence 1 (genes listed for only part of it)
1) L-Methionine => S-Adenosyl-L-methionine. Orthophosphate + Diphosphate + S-Adenosyl-L-methionine <=> ATP + L-Methionine + H2O (R00177, EC 2.5.1.6). Catalysed by S-adenosylmethionine synthetase: Franean1_1716.
2) S-Adenosyl-L-methionine => S-Adenosyl-L-homocysteine. Reaction R04858. No gene is listed for this step.
3) S-Adenosyl-L-homocysteine => L-Homocysteine. S-Adenosyl-L-homocysteine + H2O <=> Adenosine + L-Homocysteine (R00192, EC 3.13.2.1). Catalysed by adenosylhomocysteinase: Franean1_0112, Franean1_2821.
4) L-Serine + L-Homocysteine => L-Cystathionine. L-Serine + L-Homocysteine <=> L-Cystathionine + H2O (R01290, EC 4.2.1.22). Catalysed by cystathionine beta-synthase: Franean1_6424.

Reaction sequence 2 (genes listed for only part of it)
1) Tetrahydrofolate <=> 5,10-Methylenetetrahydrofolate. 5,10-Methylenetetrahydrofolate + Glycine + H2O <=> Tetrahydrofolate + L-Serine (R00945, EC 2.1.2.1). Catalysed by glycine hydroxymethyltransferase: Franean1_1013, Franean1_2509.
2) 5,10-Methylenetetrahydrofolate <=> 5,10-Methenyltetrahydrofolate. 5,10-Methylenetetrahydrofolate + NADP+ <=> 5,10-Methenyltetrahydrofolate + NADPH (R01220, EC 1.5.1.5). Catalysed by methylenetetrahydrofolate dehydrogenase (NADP+) / methenyltetrahydrofolate cyclohydrolase: Franean1_4183.
3) 5,10-Methenyltetrahydrofolate <=> 10-Formyltetrahydrofolate. 5,10-Methenyltetrahydrofolate + H2O <=> 10-Formyltetrahydrofolate + H+ (R01655, EC 3.5.4.9). Catalysed by methylenetetrahydrofolate dehydrogenase (NADP+) / methenyltetrahydrofolate cyclohydrolase: Franean1_4183; methenyltetrahydrofolate cyclohydrolase: Franean1_4182.
4) 10-Formyltetrahydrofolate <=> Tetrahydrofolate. Reaction R00943. No gene is listed for this step.

Further reactions
* Betaine aldehyde => Betaine. Betaine aldehyde + NAD+ + H2O <=> Betaine + NADH + 2 H+ (R02565, EC 1.2.1.8). Catalysed by betaine-aldehyde dehydrogenase: Franean1_0951.
* Betaine aldehyde => Betaine. Betaine aldehyde + NADP+ + H2O <=> Betaine + NADPH + 2 H+ (R02566, EC 1.2.1.8). Catalysed by betaine-aldehyde dehydrogenase: Franean1_0951.
* 5-Methyltetrahydrofolate <=> Tetrahydrofolate. 5-Methyltetrahydrofolate + L-Homocysteine <=> Tetrahydrofolate + L-Methionine (R00946, EC 2.1.1.13). Catalysed by 5-methyltetrahydrofolate--homocysteine methyltransferase: Franean1_1643.
* Tetrahydrofolate <=> 5,10-Methylenetetrahydrofolate. [Protein]-S8-aminomethyldihydrolipoyllysine + Tetrahydrofolate <=> Dihydrolipoylprotein + 5,10-Methylenetetrahydrofolate + Ammonia (R04125, EC 2.1.2.10). Catalysed by glycine cleavage system T protein (aminomethyltransferase): Franean1_1782.
* 5,10-Methylenetetrahydrofolate <=> Tetrahydrofolate. 5,10-Methylenetetrahydrofolate + dUMP + NADPH + H+ <=> Tetrahydrofolate + dTMP + NADP+ (R06613, EC 2.1.1.148). Catalysed by thymidylate synthase (FAD): Franean1_1195.
* 5,10-Methylenetetrahydrofolate => 5-Methyltetrahydrofolate. 5-Methyltetrahydrofolate + NAD+ <=> 5,10-Methylenetetrahydrofolate + NADH + H+ (R07168, EC 1.5.1.54). Catalysed by methylenetetrahydrofolate reductase (NADH): Franean1_5126.
* 5,10-Methenyltetrahydrofolate => Folinic acid. Folinic acid <=> 5,10-Methenyltetrahydrofolate + H2O (R02300, EC 2.1.2.10). Catalysed by glycine cleavage system T protein (aminomethyltransferase): Franean1_1782.
* Folinic acid => 5,10-Methenyltetrahydrofolate. ATP + Folinic acid + H+ <=> ADP + Orthophosphate + 5,10-Methenyltetrahydrofolate (R02301, EC 6.3.3.2). Catalysed by 5-formyltetrahydrofolate cyclo-ligase: Franean1_0687.
* 10-Formyltetrahydrofolate <=> Tetrahydrofolate. 10-Formyltetrahydrofolate + 1-(5'-Phosphoribosyl)-5-amino-4-imidazolecarboxamide <=> Tetrahydrofolate + 1-(5'-Phosphoribosyl)-5-formamido-4-imidazolecarboxamide (R04560, EC 2.1.2.3). Catalysed by phosphoribosylaminoimidazolecarboxamide formyltransferase / IMP cyclohydrolase: Franean1_5974.

Other genes on the map
* Franean1_0647: glycine dehydrogenase [K00281; EC 1.4.4.2]
* Franean1_1780: dihydrolipoamide dehydrogenase [K00382; EC 1.8.1.4]
* Franean1_5475: dihydrolipoamide dehydrogenase [K00382; EC 1.8.1.4]
* Franean1_4998: glycine cleavage system H protein [K02437]

This pathway is One carbon pool by folate - Parafrankia sp. EAN1pec.
KEGG pathway fre00670
Class: Metabolism > Metabolism of cofactors and vitamins

Modules complete in this genome
* Glycine cleavage system (M00621)
